D-ribose degradation in Nocardia yunnanensis

Class: Carbohydrate metabolism. Proteins placed by automatic annotation (unreviewed entries).

Sub-pathway: D-ribose 5-phosphate from beta-D-ribopyranose
Step 2 of 2: ribokinase (EC 2.7.1.15). Genes: rbsK (D7D52_09460, A0A386ZAB8)
  D-ribose + ATP = D-ribose 5-phosphate + ADP + H(+) [RHEA:13697]
